Organism: Candidatus Fukatsuia symbiotica. Proteins placed by automatic annotation (unreviewed entries).

Sub-pathway: AMP from ADP
Step 1 of 1: adenylate kinase (EC 2.7.4.3). Genes: adk (CCS41_00855, A0A2U8I2M6)
  AMP + ATP = 2 ADP [RHEA:12973]

Sub-pathway: AMP from adenine
Step 1 of 1: adenine phosphoribosyltransferase (EC 2.4.2.7). Genes: apt (CCS41_13030, A0A2U8IAI4)
  AMP + diphosphate = 5-phospho-alpha-D-ribose 1-diphosphate + adenine [RHEA:16609]

Pathway: AMP biosynthesis via salvage pathway (purine metabolism) in Candidatus Fukatsuia symbiotica.
